One subsystem of EMBL GEMs Streptococcus ferus DSM 20646, a genome-scale metabolic model of Streptococcus ferus DSM 20646: 19 reactions and 21 genes.
The model file names no subsystems; reactions are grouped by the subsystem or pathway that their identifiers have in BiGG, VMH, KEGG or MetaCyc, so a group may be only a fragment of its pathway.

reaction | equation | compartment | EC | gene rule | PMID
3-deoxy-D-arabino-heptulosonate 7-phosphate synthetase | D-Erythrose 4-phosphate + H2O + Phosphoenolpyruvate => 2-Dehydro-3-deoxy-D-arabino-heptonate 7-phosphate + Phosphate | cytosol | 2.5.1.54 | DQL21_RS08100 [WP_018030704_1] | -
3-dehydroquinate synthase | 2-Dehydro-3-deoxy-D-arabino-heptonate 7-phosphate => 3-Dehydroquinate + Phosphate | cytosol | 4.2.3.4 | DQL21_RS06060 [WP_018030060_1] or aroB [WP_018030067_1] | -
3-dehydroquinate dehydratase, irreversible | 3-Dehydroquinate => 3-Dehydroshikimate + H2O | cytosol | 4.2.1.10 | aroD [WP_018030069_1] | -
Shikimate dehydrogenase | 3-Dehydroshikimate + H+ + NADPH <=> NADP+ + Shikimate | cytosol | 1.1.1.282 | DQL21_RS06100 [WP_018030068_1] | -
Shikimate kinase | ATP + Shikimate => ADP + H+ + Shikimate 5-phosphate | cytosol | 2.7.1.71 | DQL21_RS06060 [WP_018030060_1] | -
3-phosphoshikimate 1-carboxyvinyltransferase | Phosphoenolpyruvate + Shikimate 5-phosphate <=> 5-O-(1-Carboxyvinyl)-3-phosphoshikimate + Phosphate | cytosol | 2.5.1.19 | aroA [WP_018030061_1] | -
Chorismate synthase | 5-O-(1-Carboxyvinyl)-3-phosphoshikimate => Chorismate + Phosphate | cytosol | 4.2.3.5 | aroC [WP_018030066_1] | -
Anthranilate synthase | Chorismate + L-Glutamine => Anthranilate + L-Glutamate + H+ + Pyruvate | cytosol | 4.1.3.27 | trpD [WP_018029360_1] or trpC [WP_018029361_1] or DQL21_RS04965 [WP_018029842_1] or (trpE [WP_018029358_1] and DQL21_RS02560 [WP_018029359_1]) | -
Anthranilate phosphoribosyltransferase | Anthranilate + 5-Phospho-alpha-D-ribose 1-diphosphate => Diphosphate + N-(5-Phospho-D-ribosyl)anthranilate | cytosol | 2.4.2.18 | trpD [WP_018029360_1] | -
Phosphoribosylanthranilate isomerase (irreversible) | N-(5-Phospho-D-ribosyl)anthranilate => 1-(2-Carboxyphenylamino)-1-deoxy-D-ribulose 5-phosphate | cytosol | 5.3.1.24 | trpC [WP_018029361_1] or DQL21_RS02575 [WP_018029362_1] | -
Indole-3-glycerol-phosphate synthase | 1-(2-Carboxyphenylamino)-1-deoxy-D-ribulose 5-phosphate + H+ => C'-(3-Indolyl)-glycerol 3-phosphate + CO2 + H2O | cytosol | 4.1.1.48 | trpC [WP_018029361_1] | -
Tryptophan synthase (indoleglycerol phosphate) | C'-(3-Indolyl)-glycerol 3-phosphate + L-Serine => Glyceraldehyde 3-phosphate + H2O + L-Tryptophan | cytosol | 4.2.1.20 | trpB [WP_018029363_1] and trpA [WP_026161847_1] | -
Tryptophan synthase (indoleglycerol phosphate) | C'-(3-Indolyl)-glycerol 3-phosphate => Glyceraldehyde 3-phosphate + Indole | cytosol | 4.2.1.20 | trpA [WP_026161847_1] | -
Tryptophan synthase (indole) | Indole + L-Serine => H2O + L-Tryptophan | cytosol | 4.2.1.20 | trpB [WP_018029363_1] | -
Phenylalanine transaminase | 2-Oxoglutarate + L-Phenylalanine <=> L-Glutamate + Phenylpyruvate | cytosol | 2.6.1.9 | DQL21_RS05180 [WP_018029885_1] or DQL21_RS05875 [WP_018030023_1] or hisH [WP_018030090_1] | -
Tyrosine transaminase | 2-Oxoglutarate + L-Tyrosine <=> 3-(4-Hydroxyphenyl)pyruvate + L-Glutamate | cytosol | 2.6.1.1, 2.6.1.5, 2.6.1.57 | DQL21_RS05875 [WP_018030023_1] or hisH [WP_018030090_1] | -
Chorismate mutase | Chorismate => Prephenate | cytosol | 5.4.99.5 | DQL21_RS06315 [WP_018030108_1] | -
Prephenate dehydrogenase | NAD+ + Prephenate => 3-(4-Hydroxyphenyl)pyruvate + CO2 + NADH | cytosol | 1.3.1.12 | DQL21_RS06075 [WP_018030063_1] | -
Prephenate dehydratase | H+ + Prephenate => CO2 + H2O + Phenylpyruvate | cytosol | 4.2.1.91 | pheA [WP_018030059_1] or DQL21_RS06315 [WP_018030108_1] | -

Genes: trpD, trpC, DQL21_RS04965, trpE, DQL21_RS02560, DQL21_RS06315, aroC, DQL21_RS08100, DQL21_RS06060, aroB, aroD, DQL21_RS05180, DQL21_RS05875, hisH, DQL21_RS06075, pheA, DQL21_RS02575, aroA, DQL21_RS06100, trpB, trpA

Subsystem: Tyrosine, Tryptophan, and Phenylalanine Metabolism